Candidatus Methylopumilus universalis MMS-VI-38
===============================================

Carbohydrate-active enzymes of this genome, by CAZy family (locus or protein name [GenBank protein]).
Taxonomy ID: 2588536
Lineage: cellular organisms; Bacteria; Pseudomonadati; Pseudomonadota; Betaproteobacteria; Nitrosomonadales; Methylophilaceae; Candidatus Methylopumilus
Glycoside Hydrolases (GH) in 5 proteins; GlycosylTransferases (GT) in 21 proteins; Carbohydrate Esterases (CE) in 1 proteins; Carbohydrate-Binding Modules (CBM) in 2 proteins

GH3 (1): FIT71_02115 (NagZ) [QDC45852.1]
GH23+CBM50 (1): FIT71_03800 [QDC46157.1]
GH102 (1): FIT71_06350 [QDC46613.1]
GHnc (2): FIT71_03605 (MltG) [QDC46124.1]; FIT71_06225 [QDC46590.1]
GT2 (5): FIT71_04260 [QDC46239.1]; FIT71_04185 (fragment) [QDC46224.1]; FIT71_04320 [QDC46250.1]; FIT71_03320 [QDC46070.1]; FIT71_04210 [QDC46229.1]
GT4 (2): FIT71_04685 [QDC46313.1]; FIT71_04715 [QDC46319.1]
GT4+GT4 (1): FIT71_03450 [QDC46094.1]
GT9 (3): FIT71_04865 (WaaF) [QDC46345.1]; FIT71_04885 (WaaC) [QDC46349.1]; FIT71_04355 (fragment) [QDC46257.1]
GT19 (1): FIT71_03530 (LpxB) [QDC46109.1]
GT28 (1): FIT71_05540 (MurG) [QDC46468.1]
GT30 (1): FIT71_06400 [QDC46623.1]
GT41 (1): FIT71_03700 [QDC46141.1]
GT51 (2): FIT71_06010 (MtgA) [QDC46548.1]; FIT71_06090 [QDC46563.1]
GT104 (1): FIT71_03020 [QDC46014.1]
GT119 (2): FIT71_06220 (RodA) [QDC46589.1]; FIT71_05545 (FtsW) [QDC46469.1]
GT121 (1): FIT71_04075 [QDC46202.1]
CE11 (1): FIT71_05505 [QDC46461.1]
CBM50 (1): FIT71_02145 [QDC45856.1]